A KEGG organism pathway
Organism: Apirhabdus apintestini (Prokaryotes > Bacteria > Enterobacteria > Apirhabdus)
Genes are placed on KEGG's reference pathway by orthology. The organism may not use every step.
Only part of this genome's gene assignments is listed here.

## Reactions
L-Aspartate 4-semialdehyde => (2S,4S)-4-Hydroxy-2,3,4,5-tetrahydrodipicolinate. L-Aspartate 4-semialdehyde + Pyruvate <=> (2S,4S)-4-Hydroxy-2,3,4,5-tetrahydrodipicolinate + H2O (R10147, EC 4.3.3.7). Catalysed by 4-hydroxy-tetrahydrodipicolinate synthase: dapA (QNH14_04970).

Name of this pathway: Lysine biosynthesis - Apirhabdus apintestini
KEGG pathway aapt00300
Class: Metabolism > Amino acid metabolism
